Organism: Moellerella wisconsensis ATCC 35017. Proteins placed by automatic annotation (unreviewed entries).

Sub-pathway: D-glyceraldehyde 3-phosphate and acetaldehyde from 2-deoxy-alpha-D-ribose 1-phosphate
Step 2 of 2: deoxyribose-phosphate aldolase (EC 4.1.2.4). Genes: deoC (M992_1019, A0A0N0Z9C2), deoC (M992_0934, A0A0N0ZBY2)
  2-deoxy-D-ribose 5-phosphate = D-glyceraldehyde 3-phosphate + acetaldehyde [RHEA:12821]

Pathway: 2-deoxy-D-ribose 1-phosphate degradation (carbohydrate degradation) in Moellerella wisconsensis ATCC 35017.
